Fatty acid beta-oxidation in Brevibacterium marinum

Class: Lipid metabolism. Proteins placed by automatic annotation (unreviewed entries).

Member: 3-hydroxyacyl-CoA dehydrogenase (EC 1.1.1.35). Genes: BKA07_003435 (A0A846S477)
  a (3S)-3-hydroxyacyl-CoA + NAD(+) = a 3-oxoacyl-CoA + NADH + H(+) [RHEA:22432]
